Menaquinone biosynthesis in Geminocystis herdmanii PCC 6308

Genome GCF_000332235.1 (Cyanobacteriota); 8 of 12 orthologous groups present.

- MenF, Isochorismate synthase (COG1169; EC 5.4.4.2): SYN6308_RS07865 (WP_017293893.1, 468 aa)
  chorismate = isochorismate
- MenD, 2-succinyl-5-enolpyruvyl-6-hydroxy-3-cyclohexene-1-carboxylate synthase (COG1165; EC 2.2.1.9): SYN6308_RS07570 (WP_017293837.1, 580 aa)
  isochorismate + 2-oxoglutarate + H(+) = 5-enolpyruvoyl-6-hydroxy-2-succinyl-cyclohex-3-ene-1-carboxylate + CO2
- MenH, 2-succinyl-6-hydroxy-2,4-cyclohexadiene-1-carboxylate synthase (COG0596; EC 4.2.99.20): SYN6308_RS00080 (WP_017292381.1, 293 aa), SYN6308_RS01670 (WP_017292694.1, 221 aa), SYN6308_RS02900 (WP_017292930.1, 253 aa), SYN6308_RS02980 (WP_017292945.1, 294 aa), SYN6308_RS03540 (WP_017293054.1, 283 aa), SYN6308_RS04730 (WP_017293287.1, 294 aa), SYN6308_RS06405 (WP_017293613.1, 300 aa), SYN6308_RS08160 (WP_017293948.1, 2819 aa), SYN6308_RS10560 (WP_026102025.1, 278 aa), SYN6308_RS12245 (WP_017294735.1, 277 aa), SYN6308_RS14125 (WP_026102081.1, 291 aa), SYN6308_RS15590 (WP_017295381.1, 293 aa), SYN6308_RS16250 (WP_017295506.1, 254 aa), SYN6308_RS19690 (WP_017296178.1, 290 aa), SYN6308_RS20850 (WP_017296408.1, 295 aa)
  5-enolpyruvoyl-6-hydroxy-2-succinyl-cyclohex-3-ene-1-carboxylate = (1R,6R)-6-hydroxy-2-succinyl-cyclohexa-2,4-diene-1-carboxylate + pyruvate
- MenE/FadK, O-succinylbenzoic acid-CoA ligase (COG0318; EC 6.2.1.26): SYN6308_RS07045 (WP_017293733.1, 446 aa), SYN6308_RS08160 (WP_017293948.1, 2819 aa)
  2-succinylbenzoate + ATP + CoA = 2-succinylbenzoyl-CoA + AMP + diphosphate
- MenB, 1,4-dihydroxy-2-naphthoyl-CoA synthase (COG0447; EC 4.1.3.36): SYN6308_RS09440 (WP_017294194.1, 277 aa)
  2-succinylbenzoyl-CoA + H(+) = 1,4-dihydroxy-2-naphthoyl-CoA + H2O
- FadM, 1,4-dihydroxy-2-naphthoyl-CoA hydrolase (COG0824; EC 3.1.2.28): SYN6308_RS06750 (WP_026101961.1, 160 aa), SYN6308_RS18420 (WP_017295926.1, 128 aa)
  1,4-dihydroxy-2-naphthoyl-CoA + H2O = 1,4-dihydroxy-2-naphthoate + CoA + H(+)
- MenA, 1,4-dihydroxy-2-naphthoate polyprenyltransferase (COG1575; EC 2.5.1.74): SYN6308_RS07870 (WP_017293894.1, 305 aa)
  an all-trans-polyprenyl diphosphate + 1,4-dihydroxy-2-naphthoate + H(+) = a 2-demethylmenaquinol + CO2 + diphosphate
- MtnN, Futalosine hydrolase (COG0775; EC 3.2.2.26): SYN6308_RS09280 (WP_017294164.1, 216 aa)
  futalosine + H2O = dehypoxanthine futalosine + hypoxanthine
Not found in this genome: MenC (COG1441), MqnA (COG1427), Add (COG1816), MqnD (COG2107)
